# Lipid metabolism > glycerolipid biosynthesis > phosphatidylcholine > choline homeostasis > choline kinase

Organism: Brachypodium distachyon
Source: MapMan bin assignment (PLAZA 5.0)

Genes assigned to this bin (3):
- LOC100824694 (probable choline kinase 2)
- LOC100834192 (probable choline kinase 2)
- LOC100834585 (probable choline kinase 2)

Identifier: 5.2.5.5.2
Parent bin: Lipid metabolism > glycerolipid biosynthesis > phosphatidylcholine > choline homeostasis
